Glycolysis in Longicatena caecimuris 3BBH23

Genome GCF_018406465.1 (Erysipelotrichia); 12 of 18 orthologous groups present.

- Pgi, Glucose-6-phosphate isomerase (COG0166; EC 5.3.1.9): KJS44_RS05145 (WP_008689126.1, 424 aa)
- OxdD, Oxalate decarboxylase/archaeal phosphoglucose isomerase (COG2140; EC 5.3.1.9): KJS44_RS05065 (WP_008689147.1, 189 aa), KJS44_RS12780 (WP_008690723.1, 184 aa), KJS44_RS12785 (WP_008690722.1, 258 aa)
- PfkA, 6-phosphofructokinase, ATP- or PPi-dependent (COG0205; EC 2.7.1.11;EC 2.7.1.90): KJS44_RS05010 (WP_008689162.1, 552 aa), KJS44_RS08485 (WP_008687942.1, 320 aa)
- RbsK, 6-phosphofructokinase, ribokinase family (COG0524; EC 2.7.1.11): KJS44_RS08970 (WP_008687781.1, 311 aa)
- Fba, Fructose bisphosphate aldolase, class II (COG0191; EC 4.1.2.13): KJS44_RS01220 (WP_008691216.1, 289 aa), KJS44_RS03520 (WP_213540204.1, 284 aa), KJS44_RS03525 (WP_008689625.1, 289 aa), KJS44_RS03815 (WP_008689530.1, 287 aa), KJS44_RS04325 (WP_008689370.1, 294 aa), KJS44_RS13950 (WP_008690385.1, 285 aa)
- Fba1, Fructose bisphosphate aldolase, class I (COG3588; EC 4.1.2.13): KJS44_RS05830 (WP_008688921.1, 294 aa)
- TpiA, Triosephosphate isomerase (COG0149; EC 5.3.1.1): KJS44_RS13735 (WP_008690451.1, 248 aa)
- GapA, Glyceraldehyde-3-phosphate dehydrogenase (COG0057; EC 1.2.1.12): KJS44_RS13215 (WP_008690611.1, 337 aa)
- Pgk, 3-phosphoglycerate kinase (COG0126; EC 2.7.2.3): KJS44_RS13740 (WP_008690448.1, 392 aa)
- GpmI, Phosphoglycerate mutase, BPG-independent (COG0696; EC 5.4.2.12): KJS44_RS00865 (WP_008691096.1, 525 aa)
- Eno, Enolase (COG0148; EC 4.2.1.11): KJS44_RS13160 (WP_008690626.1, 432 aa)
- PykF, Pyruvate kinase (COG0469; EC 2.7.1.40): KJS44_RS05170 (WP_008689121.1, 338 aa), KJS44_RS08480 (WP_008687943.1, 473 aa)
Not found in this genome: Glk (COG0837), Hxk (COG5026), Pfk2 (COG4809), FbaB (COG1830), GpmA (COG0588), ApgM (COG3635)
